Organism: Methanothermobacter thermautotrophicus Delta H, genome GCF_000008645.1 (Euryarchaeota); 2 of 15 orthologous groups of one pathway present.

- AccB, Biotin carboxyl carrier protein (COG0511): MTH_RS05255 (WP_010876731.1, 568 aa)
- PaaJ, Acetyl-CoA acetyltransferase (COG0183; EC 2.3.1.9): MTH_RS03725 (WP_010876428.1, 383 aa)
  2 acetyl-CoA = acetoacetyl-CoA + CoA
Not found in this genome: AccA (COG0825), AccC (COG0439), AccD (COG0777), FabD (COG0331), FabH (COG0332), FabG (COG1028), FabA (COG0764), FabI (COG0623), FabB (COG0304), FadB (COG1250), CaiD (COG1024), CaiA (COG1960), AcpP (COG0236)

Pathway or system: Fatty acids biosynthesis.
